L-fucose degradation in Flammeovirga pacifica

Class: Carbohydrate degradation. Proteins placed by automatic annotation (unreviewed entries).

Sub-pathway: L-lactaldehyde and glycerone phosphate from L-fucose
Step 1 of 3: L-fucose isomerase (EC 5.3.1.25). Genes: fucI (NH26_19790, A0A1S1YS53)
  L-fucose = L-fuculose [RHEA:17233]
